One subsystem of 16bestgem Saccharina latissima FEMALE, a genome-scale metabolic model of Saccharina latissima: 5 reactions and 10 genes.

1. RXN-20396
   stearoyl-CoA + L-serine + H+ => C20 3-dehydrosphinganine + CO2 + CoA  (cytosol)
   Genes: (S_latissima_F_contig183_5180_1) or (S_latissima_F_contig568_13424_1) or (S_latissima_F_contig150_3564_1 and S_latissima_F_contig616_13976_1 and S_latissima_F_contig27_8395_1 and S_latissima_F_contig1453_3308_1)

2. RXN-12642
   C20 3-dehydrosphinganine + NADPH + H+ => NADP+ + C20 sphinganine  (cytosol)
   Genes: (S_latissima_F_contig283_8840_1) or (S_latissima_F_contig345_10208_1)

3. inositol phosphoceramide synthase
   a 1-phosphatidyl-1D-myo-inositol + a very-long-chain (2'R)-2'-hydroxy-phytoceramide => a 1,2-diacyl-sn-glycerol + (4R)-4-hydroxy-N-[(2R)-2-hydroxy-very-long-chain-acyl]-1-O-[(1D-myo-inositol-1-O-yl)hydroxyphosphoryl]sphinganine  (cytosol)
   Genes: S_latissima_F_contig1521_3659_1 and S_latissima_F_contig321_9750_1

4. Palmitoyl-CoA:L-serine C-palmitoyltransferase (decarboxylating)
   palmitoyl-CoA + L-serine + H+ => 3-dehydrosphinganine + CO2 + CoA  (cytosol)
   Genes: (S_latissima_F_contig183_5180_1) or (S_latissima_F_contig568_13424_1) or (S_latissima_F_contig150_3564_1 and S_latissima_F_contig616_13976_1 and S_latissima_F_contig27_8395_1 and S_latissima_F_contig1453_3308_1)

5. Sphinganine:NADP+ 3-oxidoreductase
   3-dehydrosphinganine + NADPH + H+ => sphinganine + NADP+  (cytosol)
   Genes: (S_latissima_F_contig345_10208_1) or (S_latissima_F_contig283_8840_1)

Genes: S_latissima_F_contig345_10208_1, S_latissima_F_contig283_8840_1, S_latissima_F_contig183_5180_1, S_latissima_F_contig568_13424_1, S_latissima_F_contig150_3564_1, S_latissima_F_contig616_13976_1, S_latissima_F_contig27_8395_1, S_latissima_F_contig1453_3308_1, S_latissima_F_contig1521_3659_1, S_latissima_F_contig321_9750_1

Subsystem: sphingolipid biosynthesis (yeast)